Valine, leucine and isoleucine degradation - Mirounga leonina (Southern elephant seal)
KEGG pathway mlx00280
Organism: Mirounga leonina (Southern elephant seal) (Eukaryotes > Animals > Mammals > Carnivora)
The steps and any description are KEGG's general ones. This genome's genes are matched to them by orthology.
Class: Metabolism > Amino acid metabolism

Leucine degradation, leucine => acetoacetate + acetyl-CoA (module M00036, complete in this genome)
1) L-Leucine <=> 4-Methyl-2-oxopentanoate. L-Leucine + 2-Oxoglutarate <=> 4-Methyl-2-oxopentanoate + L-Glutamate (R01090, EC 2.6.1.42). Catalysed by branched-chain amino acid aminotransferase: BCAT2 (117998235), BCAT1 (118025575).
2) 4-Methyl-2-oxopentanoate + Enzyme N6-(lipoyl)lysine => [Dihydrolipoyllysine-residue (2-methylpropanoyl)transferase] S-(3-methylbutanoyl)dihydrolipoyllysine. 4-Methyl-2-oxopentanoate + Thiamin diphosphate <=> 3-Methyl-1-hydroxybutyl-ThPP + CO2 (R07601, EC 1.2.4.4). Catalysed by 2-oxoisovalerate dehydrogenase E1 component subunit alpha: BCKDHA (118022626); 2-oxoisovalerate dehydrogenase E1 component subunit beta: BCKDHB (118001420). Then: 3-Methyl-1-hydroxybutyl-ThPP + Enzyme N6-(lipoyl)lysine <=> [Dihydrolipoyllysine-residue (2-methylpropanoyl)transferase] S-(3-methylbutanoyl)dihydrolipoyllysine + Thiamin diphosphate (R07602, EC 1.2.4.4). Catalysed by 2-oxoisovalerate dehydrogenase E1 component subunit alpha: BCKDHA; 2-oxoisovalerate dehydrogenase E1 component subunit beta: BCKDHB.
3) [Dihydrolipoyllysine-residue (2-methylpropanoyl)transferase] S-(3-methylbutanoyl)dihydrolipoyllysine => 3-Methylbutanoyl-CoA + Enzyme N6-(dihydrolipoyl)lysine. 3-Methylbutanoyl-CoA + Enzyme N6-(dihydrolipoyl)lysine <=> CoA + [Dihydrolipoyllysine-residue (2-methylpropanoyl)transferase] S-(3-methylbutanoyl)dihydrolipoyllysine (R04097, EC 2.3.1.168). Catalysed by 2-oxoisovalerate dehydrogenase E2 component (dihydrolipoyl transacylase): DBT (118019088).
4) Enzyme N6-(dihydrolipoyl)lysine => Enzyme N6-(lipoyl)lysine. Enzyme N6-(dihydrolipoyl)lysine + NAD+ <=> Enzyme N6-(lipoyl)lysine + NADH + H+ (R07618, EC 1.8.1.4). Catalysed by dihydrolipoyl dehydrogenase: DLD (118020610).
5) From the product of step 3: 3-Methylbutanoyl-CoA => 3-Methylcrotonyl-CoA. 3-Methylbutanoyl-CoA + FAD <=> 3-Methylcrotonyl-CoA + FADH2 (R04095, EC 1.3.8.4, 1.3.8.7). Catalysed by acyl-CoA dehydrogenase: ACADM (118019258); isovaleryl-CoA dehydrogenase: IVD (118002973).
6) 3-Methylcrotonyl-CoA => 3-Methylglutaconyl-CoA. ATP + 3-Methylcrotonyl-CoA + HCO3- <=> ADP + Orthophosphate + 3-Methylglutaconyl-CoA (R04138, EC 6.4.1.4). Catalysed by 3-methylcrotonyl-CoA carboxylase alpha subunit: MCCC1 (118006867); 3-methylcrotonyl-CoA carboxylase beta subunit: MCCC2 (118016885).
7) 3-Methylglutaconyl-CoA <=> (S)-3-Hydroxy-3-methylglutaryl-CoA. (S)-3-Hydroxy-3-methylglutaryl-CoA <=> 3-Methylglutaconyl-CoA + H2O (R02085, EC 4.2.1.18). Catalysed by methylglutaconyl-CoA hydratase: AUH (118026364).
8) (S)-3-Hydroxy-3-methylglutaryl-CoA => Acetoacetate. (S)-3-Hydroxy-3-methylglutaryl-CoA <=> Acetyl-CoA + Acetoacetate (R01360, EC 4.1.3.4). Catalysed by hydroxymethylglutaryl-CoA lyase: HMGCLL1 (118000645), HMGCL (118019884).

Propanoyl-CoA metabolism, propanoyl-CoA => succinyl-CoA (module M00741, complete in this genome)
1) Propanoyl-CoA => (S)-Methylmalonyl-CoA. ATP + Propanoyl-CoA + HCO3- <=> ADP + Orthophosphate + (S)-Methylmalonyl-CoA (R01859, EC 6.4.1.3). Catalysed by propionyl-CoA carboxylase alpha subunit: PCCA (118009262); propionyl-CoA carboxylase beta subunit: PCCB (118004117).
2) (S)-Methylmalonyl-CoA <=> (R)-Methylmalonyl-CoA. (R)-Methylmalonyl-CoA <=> (S)-Methylmalonyl-CoA (R02765, EC 5.1.99.1). Catalysed by methylmalonyl-CoA/ethylmalonyl-CoA epimerase: MCEE (118022973).
3) (R)-Methylmalonyl-CoA <=> Succinyl-CoA (R00833, EC 5.4.99.2). Catalysed by methylmalonyl-CoA mutase: MMUT (118001434).

Further reactions
- 3-Methyl-2-oxobutanoic acid + Thiamin diphosphate => 2-Methyl-1-hydroxypropyl-ThPP. 3-Methyl-2-oxobutanoic acid + Thiamin diphosphate <=> 2-Methyl-1-hydroxypropyl-ThPP + CO2 (R07599, EC 1.2.4.4). Catalysed by 2-oxoisovalerate dehydrogenase E1 component subunit alpha: BCKDHA; 2-oxoisovalerate dehydrogenase E1 component subunit beta: BCKDHB.
- 2-Methyl-1-hydroxypropyl-ThPP + Enzyme N6-(lipoyl)lysine <=> [Dihydrolipoyllysine-residue (2-methylpropanoyl)transferase] S-(2-methylpropanoyl)dihydrolipoyllysine + Thiamin diphosphate (R07600, EC 1.2.4.4). Catalysed by 2-oxoisovalerate dehydrogenase E1 component subunit alpha: BCKDHA; 2-oxoisovalerate dehydrogenase E1 component subunit beta: BCKDHB.
- (S)-3-Methyl-2-oxopentanoic acid + Thiamin diphosphate => 2-Methyl-1-hydroxybutyl-ThPP. (S)-3-Methyl-2-oxopentanoic acid + Thiamin diphosphate <=> 2-Methyl-1-hydroxybutyl-ThPP + CO2 (R07603, EC 1.2.4.4). Catalysed by 2-oxoisovalerate dehydrogenase E1 component subunit alpha: BCKDHA; 2-oxoisovalerate dehydrogenase E1 component subunit beta: BCKDHB.
- Enzyme N6-(lipoyl)lysine + 2-Methyl-1-hydroxybutyl-ThPP => [Dihydrolipoyllysine-residue (2-methylpropanoyl)transferase] S-(2-methylbutanoyl)dihydrolipoyllysine + Thiamin diphosphate. 2-Methyl-1-hydroxybutyl-ThPP + Enzyme N6-(lipoyl)lysine <=> [Dihydrolipoyllysine-residue (2-methylpropanoyl)transferase] S-(2-methylbutanoyl)dihydrolipoyllysine + Thiamin diphosphate (R07604, EC 1.2.4.4). Catalysed by 2-oxoisovalerate dehydrogenase E1 component subunit alpha: BCKDHA; 2-oxoisovalerate dehydrogenase E1 component subunit beta: BCKDHB.
- [Dihydrolipoyllysine-residue (2-methylpropanoyl)transferase] S-(2-methylbutanoyl)dihydrolipoyllysine => (S)-2-Methylbutanoyl-CoA + Enzyme N6-(dihydrolipoyl)lysine. (S)-2-Methylbutanoyl-CoA + Enzyme N6-(dihydrolipoyl)lysine <=> CoA + [Dihydrolipoyllysine-residue (2-methylpropanoyl)transferase] S-(2-methylbutanoyl)dihydrolipoyllysine (R03174, EC 2.3.1.168). Catalysed by 2-oxoisovalerate dehydrogenase E2 component (dihydrolipoyl transacylase): DBT.
- (S)-2-Methylbutanoyl-CoA => 2-Methylbut-2-enoyl-CoA. (S)-2-Methylbutanoyl-CoA + Acceptor <=> 2-Methylbut-2-enoyl-CoA + Reduced acceptor (R03172, EC 1.3.8.1, 1.3.8.5, 1.3.8.7). Catalysed by butyryl-CoA dehydrogenase: ACADS (118018557); acyl-CoA dehydrogenase: ACADM; short-chain 2-methylacyl-CoA dehydrogenase: ACADSB (118027358).
- 2-Methylbut-2-enoyl-CoA => (2S,3S)-3-Hydroxy-2-methylbutanoyl-CoA. (2S,3S)-3-Hydroxy-2-methylbutanoyl-CoA <=> 2-Methylbut-2-enoyl-CoA + H2O (R04204, EC 4.2.1.17). Catalysed by enoyl-CoA hydratase: ECHS1 (117998069); enoyl-CoA hydratase / 3-hydroxyacyl-CoA dehydrogenase / 3,2-trans-enoyl-CoA isomerase: EHHADH (118006911); enoyl-CoA hydratase / long-chain 3-hydroxyacyl-CoA dehydrogenase: HADHA (118007670).
- (2S,3S)-3-Hydroxy-2-methylbutanoyl-CoA <=> 2-Methylacetoacetyl-CoA. (2S,3S)-3-Hydroxy-2-methylbutanoyl-CoA + NAD+ <=> 2-Methylacetoacetyl-CoA + NADH + H+ (R04203, EC 1.1.1.178, 1.1.1.35). Catalysed by 3-hydroxyacyl-CoA dehydrogenase: HADH (118027078); enoyl-CoA hydratase / 3-hydroxyacyl-CoA dehydrogenase / 3,2-trans-enoyl-CoA isomerase: EHHADH; 3-hydroxyacyl-CoA dehydrogenase / 3-hydroxy-2-methylbutyryl-CoA dehydrogenase: HSD17B10 (117998525).
- 2-Methylacetoacetyl-CoA => Propanoyl-CoA + Acetyl-CoA. Propanoyl-CoA + Acetyl-CoA <=> CoA + 2-Methylacetoacetyl-CoA (R00927, EC 2.3.1.16). Catalysed by acetyl-CoA acyltransferase 2: ACAA2 (118004702); acetyl-CoA acyltransferase: HADHB (118007671), 118009943; acetyl-CoA acyltransferase 1: ACAA1 (118001909).
- Acetyl-CoA <=> Acetoacetyl-CoA. 2 Acetyl-CoA <=> CoA + Acetoacetyl-CoA (R00238, EC 2.3.1.16, 2.3.1.9). Catalysed by acetyl-CoA C-acetyltransferase: 118001865, 118001887, ACAT1 (118013185); acetyl-CoA acyltransferase 2: ACAA2; acetyl-CoA acyltransferase: HADHB, 118009943; acetyl-CoA acyltransferase 1: ACAA1.
- Acetyl-CoA + Acetoacetyl-CoA => (S)-3-Hydroxy-3-methylglutaryl-CoA. (S)-3-Hydroxy-3-methylglutaryl-CoA + CoA <=> Acetyl-CoA + H2O + Acetoacetyl-CoA (R01978, EC 2.3.3.10). Catalysed by hydroxymethylglutaryl-CoA synthase: HMGCS2 (118000455), 118006422, 118006561.
- [Dihydrolipoyllysine-residue (2-methylpropanoyl)transferase] S-(2-methylpropanoyl)dihydrolipoyllysine => 2-Methylpropanoyl-CoA + Enzyme N6-(dihydrolipoyl)lysine. 2-Methylpropanoyl-CoA + Enzyme N6-(dihydrolipoyl)lysine <=> CoA + [Dihydrolipoyllysine-residue (2-methylpropanoyl)transferase] S-(2-methylpropanoyl)dihydrolipoyllysine (R02662, EC 2.3.1.168). Catalysed by 2-oxoisovalerate dehydrogenase E2 component (dihydrolipoyl transacylase): DBT.
- 2-Methylpropanoyl-CoA => 2-Methylprop-2-enoyl-CoA. 2-Methylpropanoyl-CoA + Acceptor <=> 2-Methylprop-2-enoyl-CoA + Reduced acceptor (R02661, EC 1.3.8.1, 1.3.8.5, 1.3.8.7, 1.3.99.-). Catalysed by butyryl-CoA dehydrogenase: ACADS; acyl-CoA dehydrogenase: ACADM; short-chain 2-methylacyl-CoA dehydrogenase: ACADSB; isobutyryl-CoA dehydrogenase: ACAD8 (118013512).
- 2-Methylprop-2-enoyl-CoA => (S)-3-Hydroxyisobutyryl-CoA. 2-Methylprop-2-enoyl-CoA + H2O <=> (S)-3-Hydroxyisobutyryl-CoA (R04224, EC 4.2.1.17). Catalysed by enoyl-CoA hydratase: ECHS1; enoyl-CoA hydratase / 3-hydroxyacyl-CoA dehydrogenase / 3,2-trans-enoyl-CoA isomerase: EHHADH; enoyl-CoA hydratase / long-chain 3-hydroxyacyl-CoA dehydrogenase: HADHA.
- (S)-3-Hydroxyisobutyryl-CoA => (S)-3-Hydroxyisobutyrate. (S)-3-Hydroxyisobutyryl-CoA + H2O <=> CoA + (S)-3-Hydroxyisobutyrate (R05064, EC 3.1.2.4). Catalysed by 3-hydroxyisobutyryl-CoA hydrolase: HIBCH (118012215).
- (S)-3-Hydroxyisobutyrate <=> (S)-Methylmalonate semialdehyde. (S)-3-Hydroxyisobutyrate + NAD+ <=> (S)-Methylmalonate semialdehyde + NADH + H+ (R05066, EC 1.1.1.31). Catalysed by 3-hydroxyisobutyrate dehydrogenase: HIBADH (118020908).
- (S)-Methylmalonate semialdehyde => Methylmalonate. (S)-Methylmalonate semialdehyde + NAD+ + H2O <=> Methylmalonate + NADH + H+ (R03869, EC 1.2.1.3). Catalysed by aldehyde dehydrogenase (NAD+): ALDH16A1 (117998267), ALDH3A2 (118000124), 118010107, ALDH1B1 (118017928), ALDH2 (118018478); aldehyde dehydrogenase family 9 member A1: ALDH9A1 (118014052); aldehyde dehydrogenase family 7 member A1: ALDH7A1 (118016584).
- Methylmalonate => (R)-Methylmalonyl-CoA. Methylmalonate + CoA + ATP <=> (R)-Methylmalonyl-CoA + AMP + Diphosphate (R03383, EC 6.2.1.-). Catalysed by malonyl-CoA/methylmalonyl-CoA synthetase: ACSF3 (118023458).
- (S)-Methylmalonate semialdehyde => Methylmalonate. Methylmalonate + Hydrogen peroxide <=> (S)-Methylmalonate semialdehyde + Oxygen + H2O (R03871, EC 1.2.3.1). Catalysed by aldehyde oxidase: 118012164, 118012656, 118012657.
- 3-Methylcrotonyl-CoA <=> 3-Hydroxyisovaleryl-CoA. 3-Hydroxyisovaleryl-CoA <=> 3-Methylcrotonyl-CoA + H2O (R04137, EC 4.2.1.17). Catalysed by enoyl-CoA hydratase: ECHS1; enoyl-CoA hydratase / 3-hydroxyacyl-CoA dehydrogenase / 3,2-trans-enoyl-CoA isomerase: EHHADH; enoyl-CoA hydratase / long-chain 3-hydroxyacyl-CoA dehydrogenase: HADHA.
- Acetoacetate <=> Acetoacetyl-CoA. Succinyl-CoA + Acetoacetate <=> Succinate + Acetoacetyl-CoA (R00410, EC 2.8.3.5). Catalysed by 3-oxoacid CoA-transferase: 118006428, 118006560.
- Acetoacetate => Acetoacetyl-CoA. ATP + Acetoacetate + CoA <=> AMP + Diphosphate + Acetoacetyl-CoA (R01357, EC 6.2.1.16). Catalysed by acetoacetyl-CoA synthetase: AACS (118018373).
- L-Valine <=> 3-Methyl-2-oxobutanoic acid. L-Valine + 2-Oxoglutarate <=> 3-Methyl-2-oxobutanoic acid + L-Glutamate (R01214, EC 2.6.1.42). Catalysed by branched-chain amino acid aminotransferase: BCAT2, BCAT1.
- (R)-3-Amino-2-methylpropanoate <=> 2-Methyl-3-oxopropanoate. (R)-3-Amino-2-methylpropanoate + Pyruvate <=> 2-Methyl-3-oxopropanoate + L-Alanine (R02050, EC 2.6.1.40). Catalysed by alanine-glyoxylate transaminase / (R)-3-amino-2-methylpropionate-pyruvate transaminase: 118006359, 118006488.
- 2-Methyl-3-oxopropanoate => Propanoyl-CoA. 2-Methyl-3-oxopropanoate + CoA + NAD+ <=> Propanoyl-CoA + CO2 + NADH + H+ (R00922, EC 1.2.1.27). Catalysed by malonate-semialdehyde dehydrogenase (acetylating) / methylmalonate-semialdehyde dehydrogenase: ALDH6A1 (118002656).
- L-Isoleucine => (S)-3-Methyl-2-oxopentanoic acid. L-Isoleucine + H2O + Oxygen <=> (S)-3-Methyl-2-oxopentanoic acid + Ammonia + Hydrogen peroxide (R02197, EC 1.4.3.2). Catalysed by L-amino-acid oxidase: IL4I1 (117998280), 118019531.
- L-Isoleucine <=> (S)-3-Methyl-2-oxopentanoic acid. L-Isoleucine + 2-Oxoglutarate <=> (S)-3-Methyl-2-oxopentanoic acid + L-Glutamate (R02199, EC 2.6.1.42). Catalysed by branched-chain amino acid aminotransferase: BCAT2, BCAT1.
- L-3-Aminoisobutanoate <=> (S)-Methylmalonate semialdehyde. L-3-Aminoisobutanoate + 2-Oxoglutarate <=> (S)-Methylmalonate semialdehyde + L-Glutamate (R04188, EC 2.6.1.22). Catalysed by 4-aminobutyrate aminotransferase / (S)-3-amino-2-methylpropionate transaminase: ABAT (118021813).

Compounds on the reference map, across all species
Acetyl-CoA; Thiamin diphosphate; Succinyl-CoA; Propanoyl-CoA; L-Leucine; 3-Methyl-2-oxobutanoic acid; Acetoacetate; L-Valine; 4-Methyl-2-oxopentanoate; Acetoacetyl-CoA; 2-Methyl-3-oxopropanoate; (S)-3-Hydroxy-3-methylglutaryl-CoA; L-Isoleucine; 2-Methylpropanoyl-CoA; (S)-3-Methyl-2-oxopentanoic acid; (S)-Methylmalonyl-CoA; (R)-3-Amino-2-methylpropanoate; (R)-Methylmalonyl-CoA; Methylmalonate; 3-Methylbutanoyl-CoA; 3-Methylcrotonyl-CoA; 3-Methylglutaconyl-CoA; L-3-Aminoisobutanoate; 2-Methylacetoacetyl-CoA; 2-Methylbut-2-enoyl-CoA; 2-Methylprop-2-enoyl-CoA; (2S,3S)-3-Hydroxy-2-methylbutanoyl-CoA; Branched chain fatty acid; 3-Hydroxyisovaleryl-CoA; (S)-3-Hydroxyisobutyryl-CoA; (S)-3-Hydroxyisobutyrate; (S)-Methylmalonate semialdehyde; Enzyme N6-(lipoyl)lysine; Enzyme N6-(dihydrolipoyl)lysine; 3-Methyl-1-hydroxybutyl-ThPP; [Dihydrolipoyllysine-residue (2-methylpropanoyl)transferase] S-(3-methylbutanoyl)dihydrolipoyllysine; 2-Methyl-1-hydroxypropyl-ThPP; [Dihydrolipoyllysine-residue (2-methylpropanoyl)transferase] S-(2-methylpropanoyl)dihydrolipoyllysine; 2-Methyl-1-hydroxybutyl-ThPP; [Dihydrolipoyllysine-residue (2-methylpropanoyl)transferase] S-(2-methylbutanoyl)dihydrolipoyllysine; (S)-2-Methylbutanoyl-CoA; 3-Hydroxyisovalerate

Modules complete in this genome
- Leucine degradation, leucine => acetoacetate + acetyl-CoA (M00036)
- Propanoyl-CoA metabolism, propanoyl-CoA => succinyl-CoA (M00741)

Related pathways
- Citrate cycle (TCA cycle); Pyrimidine metabolism; Valine, leucine and isoleucine biosynthesis; Propanoate metabolism; Terpenoid backbone biosynthesis
